Protein modification > glycosylation > N-linked glycosylation > DPMS dolichol-phosphate-mannose synthase complex
Phyllostachys edulis, MapMan bin assignment (PLAZA 5.0)

Identifier: 18.1.1.2
Parent bin: Protein modification > glycosylation > N-linked glycosylation
Child terms with annotated genes: Protein modification > glycosylation > N-linked glycosylation > DPMS dolichol-phosphate-mannose synthase complex > catalytic component DPMS1 (3); Protein modification > glycosylation > N-linked glycosylation > DPMS dolichol-phosphate-mannose synthase complex > membrane-anchor component DPMS2 (1); Protein modification > glycosylation > N-linked glycosylation > DPMS dolichol-phosphate-mannose synthase complex > membrane-anchor component DPMS3 (5)

Protein modification > glycosylation > N-linked glycosylation > DPMS dolichol-phosphate-mannose synthase complex > catalytic component DPMS1 (3):
PH02Gene41126 PH02Gene06050 PH02Gene06047

Protein modification > glycosylation > N-linked glycosylation > DPMS dolichol-phosphate-mannose synthase complex > membrane-anchor component DPMS2 (1):
PH02Gene24621

Protein modification > glycosylation > N-linked glycosylation > DPMS dolichol-phosphate-mannose synthase complex > membrane-anchor component DPMS3 (5):
- PH02Gene03698
- PH02Gene07152
- PH02Gene11172
- PH02Gene24488
- PH02Gene32471
